Organism: Allium sativum
Source: MapMan bin assignment (PLAZA 5.0)

C2C2 transcription factor superfamily (84):
Asa7G05595, Asa7G01419, Asa6G01276, Asa1G01403, Asa0G02224, Asa8G01471, Asa1G01520, Asa3G02771, Asa3G03564, Asa3G03846, Asa6G04305, Asa5G03155, Asa1G03131, Asa1G04176, Asa4G05057, Asa4G02660, Asa5G04357, Asa8G03016, Asa2G04933, Asa2G04200, Asa1G02063, Asa5G04216, Asa6G05115, Asa3G03787, Asa4G04850,
Asa8G04523, Asa2G04527, Asa0G00536, Asa2G03085, Asa1G00118, Asa8G03469, Asa0G05650, Asa8G05143, Asa2G02680, Asa5G00880, Asa8G01113, Asa3G01471, Asa2G00770, Asa2G04450, Asa1G00924, Asa0G04982, Asa3G01666, Asa8G02123, Asa5G04312, Asa6G04133, Asa1G02255, Asa6G05493, Asa6G02841, Asa7G00824, Asa6G05119,
Asa7G07230, Asa1G00925, Asa6G07030, Asa5G01546, Asa0G02223, Asa7G06602, Asa2G01664, Asa5G02538, Asa3G03350, Asa0G04232, Asa6G00743, Asa4G03345, Asa6G00592, Asa3G00953, Asa3G01470, Asa2G02493, Asa1G00630, Asa7G02575, Asa3G03540, Asa5G02537, Asa0G00462, Asa6G07004, Asa8G02976, Asa4G05060, Asa8G05901,
Asa4G04107, Asa2G06674, Asa5G02661, Asa3G01472, Asa8G01640, Asa0G05746, Asa8G02676, Asa7G03744, Asa3G02304

Transcription factor (7):
Asa2G01056, Asa2G04979, Asa2G05932, Asa5G01918, Asa5G02010, Asa7G06346, Asa8G04689

Transcription factor (26):
Asa0G03117 Asa1G04366 Asa1G04367 Asa1G04389 Asa2G00198 Asa2G01470 Asa2G03407 Asa2G03414 Asa2G03415 Asa2G03416 Asa2G03418 Asa3G01478 Asa3G01479 Asa3G01480 Asa4G04375 Asa5G00479 Asa5G01043 Asa6G00553 Asa6G01957 Asa6G01959 Asa6G03289 Asa6G04694 Asa7G00201 Asa7G00903 Asa7G05986
Asa8G03500

Transcription factor (51):
Asa5G04742, Asa6G00928, Asa2G00240, Asa6G04430, Asa2G05422, Asa3G01451, Asa6G02143, Asa5G03354, Asa4G02090, Asa6G05796, Asa8G00800, Asa7G03967, Asa0G03376, Asa6G03543, Asa8G03496, Asa5G01585, Asa5G04646, Asa6G04801, Asa6G03352, Asa2G04938, Asa0G02944, Asa6G05069, Asa8G04589, Asa4G03717, Asa4G03041,
Asa7G01760, Asa3G04574, Asa6G02657, Asa8G05220, Asa6G03174, Asa6G00303, Asa2G05423, Asa2G03969, Asa0G00012, Asa2G00237, Asa2G00443, Asa8G00797, Asa5G02056, Asa6G06728, Asa6G07138, Asa6G06579, Asa0G04955, Asa5G03646, Asa7G04131, Asa0G00011, Asa5G00136, Asa8G00513, Asa7G02629, Asa5G01518, Asa2G00446,
Asa6G06640

Transcription factor (24):
Asa4G02337, Asa0G03403, Asa6G00501, Asa2G05473, Asa4G01727, Asa0G00718, Asa4G02336, Asa1G03975, Asa7G07097, Asa1G01216, Asa8G02166, Asa0G03146, Asa6G04911, Asa4G05278, Asa5G00955, Asa7G01431, Asa6G03712, Asa8G01031, Asa0G01036, Asa0G02991, Asa8G02160, Asa6G01673, Asa5G00486, Asa7G06422

Transcription factor (124):
Asa0G00095, Asa0G01115, Asa0G01154, Asa0G01588, Asa0G01746, Asa0G02173, Asa0G02242, Asa0G02272, Asa0G03432, Asa0G03671, Asa0G04133, Asa0G04199, Asa0G04737, Asa0G05496, Asa0G05770, Asa1G00367, Asa1G01084, Asa1G01103, Asa1G01105, Asa1G01106, Asa1G01372, Asa1G02154, Asa1G02172, Asa1G02609, Asa1G02611,
Asa1G02650, Asa1G02652, Asa1G02655, Asa1G02702, Asa1G02712, Asa1G02719, Asa1G02880, Asa1G04118, Asa1G04149, Asa1G04208, Asa1G04305, Asa2G01007, Asa2G01214, Asa2G01372, Asa2G02618, Asa2G03201, Asa2G03202, Asa2G03205, Asa2G03211, Asa2G03672, Asa2G03690, Asa2G04084, Asa2G04145, Asa2G05299, Asa2G05529,
Asa3G02519, Asa3G03177, Asa3G03188, Asa3G03892, Asa3G03895, Asa3G04562, Asa4G00112, Asa4G02103, Asa4G02602, Asa4G02647, Asa4G02977, Asa4G03072, Asa4G03215, Asa4G03216, Asa4G03347, Asa4G03348, Asa4G03456, Asa4G03467, Asa4G03473, Asa4G03475, Asa4G03735, Asa4G04200, Asa4G04519, Asa4G04806, Asa4G06106,
Asa4G06408, Asa4G06571, Asa5G00108, Asa5G00582, Asa5G02805, Asa5G04364, Asa5G06024, Asa6G00574, Asa6G01457, Asa6G01691, Asa6G01786, Asa6G03209, Asa6G03441, Asa6G03456, Asa6G03659, Asa6G03864, Asa6G04461, Asa6G04848, Asa6G05464, Asa6G06128, Asa6G07113, Asa7G02281, Asa7G02549, Asa7G02862, Asa7G03185,
Asa7G04217, Asa7G04304, Asa7G04586, Asa7G05476, Asa7G05627, Asa8G00123, Asa8G00340, Asa8G01088, Asa8G01937, Asa8G01958, Asa8G01976, Asa8G02254, Asa8G02550, Asa8G02551, Asa8G03137, Asa8G03262, Asa8G03429, Asa8G03432, Asa8G03878, Asa8G03880, Asa8G04091, Asa8G04476, Asa8G04775, Asa8G05618

Transcription factor (116):
Asa7G02143, Asa1G00601, Asa8G05164, Asa2G02112, Asa0G04814, Asa4G00640, Asa7G01770, Asa1G01348, Asa7G02054, Asa4G00278, Asa8G06234, Asa0G04242, Asa2G02247, Asa2G01741, Asa3G02261, Asa2G01230, Asa5G02884, Asa2G04456, Asa4G04025, Asa7G02980, Asa0G02901, Asa5G04391, Asa8G03153, Asa7G01787, Asa8G01979,
Asa4G01272, Asa4G04913, Asa1G02978, Asa4G01783, Asa8G05854, Asa7G03821, Asa6G03266, Asa2G01742, Asa0G02918, Asa7G02990, Asa8G05166, Asa7G06313, Asa2G04678, Asa7G04422, Asa2G00742, Asa3G04447, Asa7G02954, Asa6G00218, Asa5G05575, Asa0G00322, Asa6G06129, Asa2G05240, Asa2G06294, Asa4G00812, Asa7G01774,
Asa6G02212, Asa2G04211, Asa4G05353, Asa7G07098, Asa7G01819, Asa7G01772, Asa7G01775, Asa5G04390, Asa8G00892, Asa7G02804, Asa7G02142, Asa7G02982, Asa7G03846, Asa8G05848, Asa3G03954, Asa3G03621, Asa0G04218, Asa2G04723, Asa3G04552, Asa5G03439, Asa7G04419, Asa0G03544, Asa2G04705, Asa1G04630, Asa3G04547,
Asa7G02977, Asa5G00894, Asa7G02984, Asa3G04457, Asa7G03544, Asa5G03451, Asa7G02989, Asa7G02985, Asa6G06453, Asa5G00456, Asa7G02475, Asa7G03847, Asa2G04677, Asa1G02658, Asa7G02042, Asa2G04272, Asa7G07616, Asa6G01862, Asa7G03682, Asa3G02116, Asa4G04225, Asa7G02981, Asa7G02141, Asa7G01778, Asa5G01570,
Asa4G04022, Asa6G05719, Asa7G02999, Asa8G02128, Asa1G00460, Asa7G02983, Asa7G02979, Asa7G01773, Asa3G01174, Asa8G02127, Asa4G00279, Asa7G07564, Asa8G05241, Asa4G05286, Asa6G05915, Asa7G03820

Transcription factor (45):
Asa7G03027, Asa4G05603, Asa3G03991, Asa4G02081, Asa2G03263, Asa4G06063, Asa4G06028, Asa7G02730, Asa7G04892, Asa3G02536, Asa5G04795, Asa3G01842, Asa6G03907, Asa2G01715, Asa6G05522, Asa7G03959, Asa6G06837, Asa5G01524, Asa6G03525, Asa7G05095, Asa7G00744, Asa5G02468, Asa7G04196, Asa1G03371, Asa4G02459,
Asa1G02409, Asa8G05290, Asa5G01696, Asa4G05598, Asa0G05301, Asa1G03013, Asa3G04758, Asa6G01402, Asa4G01080, Asa4G01616, Asa8G02605, Asa2G01657, Asa2G01861, Asa4G02460, Asa4G00116, Asa6G03540, Asa6G02241, Asa8G03193, Asa5G04069, Asa3G05034

Transcription factor (138):
Asa0G00091, Asa0G00405, Asa0G00406, Asa0G00478, Asa0G00520, Asa0G00698, Asa0G01256, Asa0G01257, Asa0G04548, Asa0G05434, Asa0G05881, Asa1G00811, Asa1G00844, Asa1G01052, Asa1G02052, Asa1G02699, Asa1G03069, Asa1G04107, Asa1G04582, Asa1G04780, Asa1G04818, Asa2G00929, Asa2G01057, Asa2G01845, Asa2G04726,
Asa2G04977, Asa2G05282, Asa3G00157, Asa3G01185, Asa3G01454, Asa3G01466, Asa3G01602, Asa3G01905, Asa3G02195, Asa3G02305, Asa3G02772, Asa3G02835, Asa3G02836, Asa3G03293, Asa3G03492, Asa4G00575, Asa4G00621, Asa4G00741, Asa4G00742, Asa4G01524, Asa4G02124, Asa4G02297, Asa4G03484, Asa4G03516, Asa4G05030,
Asa4G05357, Asa4G05419, Asa4G06069, Asa4G06194, Asa4G06489, Asa4G06542, Asa5G00103, Asa5G01329, Asa5G01429, Asa5G01615, Asa5G02353, Asa5G02359, Asa5G02360, Asa5G02375, Asa5G02633, Asa5G03039, Asa5G03136, Asa5G03291, Asa5G03515, Asa5G03772, Asa5G04079, Asa5G04317, Asa5G05612, Asa5G05741, Asa5G05910,
Asa6G00222, Asa6G00675, Asa6G00690, Asa6G00927, Asa6G01072, Asa6G01206, Asa6G01300, Asa6G01318, Asa6G01329, Asa6G01648, Asa6G01649, Asa6G02730, Asa6G02769, Asa6G02838, Asa6G02935, Asa6G03486, Asa6G04539, Asa6G04541, Asa6G05534, Asa6G05634, Asa6G05827, Asa6G06322, Asa6G06353, Asa6G06426, Asa6G06658,
Asa7G00312, Asa7G00313, Asa7G01340, Asa7G01756, Asa7G02404, Asa7G02500, Asa7G03517, Asa7G03674, Asa7G04360, Asa7G04707, Asa7G04708, Asa7G04928, Asa7G05587, Asa7G05588, Asa7G05591, Asa7G05649, Asa7G06217, Asa7G06495, Asa7G06751, Asa7G07139, Asa7G07140, Asa7G07167, Asa7G07168, Asa7G07182, Asa8G01419,
Asa8G01757, Asa8G01786, Asa8G02536, Asa8G02794, Asa8G02962, Asa8G03231, Asa8G03514, Asa8G04229, Asa8G04758, Asa8G05030, Asa8G05124, Asa8G05865, Asa8G05922

Transcription factor (18):
Asa1G00760, Asa2G00463, Asa2G03609, Asa2G07116, Asa3G04271, Asa4G01000, Asa4G01108, Asa4G01266, Asa5G01689, Asa5G03974, Asa6G02307, Asa6G05502, Asa6G05722, Asa7G02189, Asa7G05643, Asa7G06666, Asa8G03191, Asa8G04033

Transcription factor (19):
Asa1G01424, Asa2G00245, Asa2G02812, Asa2G05092, Asa2G05655, Asa3G02023, Asa3G02588, Asa3G03220, Asa4G00730, Asa4G01813, Asa5G05379, Asa6G02784, Asa8G03284, Asa8G03286, Asa8G03288, Asa8G03289, Asa8G03822, Asa8G04830, Asa8G05622

MYB transcription factor superfamily (228):
Asa0G00586, Asa0G00587, Asa0G01008, Asa0G01185, Asa0G01365, Asa0G01791, Asa0G02703, Asa0G02747, Asa0G02860, Asa0G03267, Asa0G03351, Asa0G03699, Asa0G03989, Asa0G04005, Asa0G04073, Asa0G04120, Asa0G04121, Asa0G04391, Asa0G04565, Asa0G04740, Asa0G05118, Asa0G05518, Asa0G05858, Asa0G05940, Asa1G00202,
Asa1G00221, Asa1G00848, Asa1G00890, Asa1G00901, Asa1G01033, Asa1G01862, Asa1G01864, Asa1G01867, Asa1G02587, Asa1G03041, Asa1G03116, Asa1G03163, Asa1G03165, Asa1G03387, Asa1G03395, Asa1G03440, Asa1G03444, Asa1G03447, Asa1G03449, Asa1G03450, Asa1G03451, Asa1G03458, Asa1G03501, Asa1G03791, Asa1G04400,
Asa2G00052, Asa2G00502, Asa2G00726, Asa2G00977, Asa2G01469, Asa2G01536, Asa2G01635, Asa2G02216, Asa2G02237, Asa2G03130, Asa2G03139, Asa2G03527, Asa2G04192, Asa2G04349, Asa2G04358, Asa2G04686, Asa2G04995, Asa2G05215, Asa2G05304, Asa2G05863, Asa2G06805, Asa2G06905, Asa2G06908, Asa2G07376, Asa2G07377,
Asa3G00619, Asa3G00620, Asa3G01223, Asa3G01475, Asa3G01684, Asa3G01851, Asa3G01947, Asa3G02380, Asa3G02821, Asa3G03231, Asa3G03373, Asa3G03488, Asa3G03878, Asa3G04423, Asa3G04583, Asa3G04954, Asa4G00352, Asa4G00383, Asa4G00505, Asa4G00723, Asa4G00724, Asa4G01725, Asa4G02553, Asa4G03333, Asa4G03433,
Asa4G03434, Asa4G04604, Asa4G04701, Asa4G04707, Asa4G04874, Asa4G05065, Asa4G05287, Asa4G05707, Asa4G05711, Asa4G05755, Asa4G05766, Asa4G05767, Asa4G06068, Asa4G06391, Asa4G06529, Asa5G00207, Asa5G00529, Asa5G00594, Asa5G00603, Asa5G00933, Asa5G00939, Asa5G00960, Asa5G02696, Asa5G02697, Asa5G02706,
Asa5G02707, Asa5G02831, Asa5G02956, Asa5G03132, Asa5G03484, Asa5G03601, Asa5G03819, Asa5G04028, Asa5G04258, Asa5G04517, Asa5G04597, Asa5G05091, Asa5G05337, Asa5G05404, Asa5G05604, Asa5G05616, Asa5G05695, Asa5G05713, Asa5G05862, Asa6G00066, Asa6G00585, Asa6G01476, Asa6G01758, Asa6G02994, Asa6G02995,
Asa6G02996, Asa6G03023, Asa6G03024, Asa6G03366, Asa6G03375, Asa6G03759, Asa6G04195, Asa6G04425, Asa6G04549, Asa6G05005, Asa6G05391, Asa6G05393, Asa6G05533, Asa6G05972, Asa6G06107, Asa6G06490, Asa6G06794, Asa7G00387, Asa7G00676, Asa7G00747, Asa7G01207, Asa7G01446, Asa7G01587, Asa7G01669, Asa7G01672,
Asa7G01673, Asa7G01923, Asa7G01998, Asa7G02087, Asa7G02746, Asa7G03132, Asa7G03225, Asa7G03326, Asa7G03858, Asa7G04161, Asa7G04169, Asa7G04171, Asa7G04172, Asa7G04199, Asa7G04688, Asa7G04830, Asa7G05238, Asa7G05706, Asa7G06208, Asa7G06209, Asa7G06661, Asa7G06694, Asa7G07031, Asa7G07491, Asa7G07735,
Asa8G00586, Asa8G00873, Asa8G00927, Asa8G00928, Asa8G01187, Asa8G01778, Asa8G01779, Asa8G01992, Asa8G02487, Asa8G02642, Asa8G02747, Asa8G02775, Asa8G03239, Asa8G03240, Asa8G03241, Asa8G03353, Asa8G03362, Asa8G03406, Asa8G03898, Asa8G03899, Asa8G03900, Asa8G04544, Asa8G04545, Asa8G05141, Asa8G05179,
Asa8G05384, Asa8G05442, Asa8G05443

Transcription factor (25):
Asa0G04168, Asa7G04079, Asa8G01838, Asa3G00647, Asa7G03156, Asa4G01574, Asa3G03017, Asa6G02961, Asa3G03018, Asa7G07614, Asa5G03529, Asa2G05263, Asa6G02812, Asa7G01319, Asa4G00706, Asa8G05987, Asa7G00226, Asa4G05813, Asa6G07093, Asa5G00377, Asa4G01997, Asa6G06883, Asa7G01976, Asa3G03240, Asa3G01036

Transcription factor (13):
Asa2G01533 Asa2G03644 Asa3G02252 Asa4G04696 Asa4G04719 Asa4G04720 Asa5G03767 Asa5G04053 Asa6G00216 Asa7G01533 Asa8G03472 Asa8G04648 Asa8G06208

WRKY transcription factor activity (82):
Asa0G00306, Asa0G00442, Asa0G00628, Asa0G01014, Asa0G01254, Asa0G03874, Asa0G04085, Asa0G04291, Asa0G05297, Asa1G00683, Asa1G03196, Asa1G03267, Asa1G03269, Asa1G03270, Asa1G03460, Asa1G04166, Asa1G04436, Asa2G00006, Asa2G00527, Asa2G00528, Asa2G00529, Asa2G00542, Asa2G05606, Asa2G05607, Asa2G05608,
Asa2G05609, Asa2G05849, Asa2G05889, Asa2G06099, Asa2G06100, Asa2G06357, Asa2G06691, Asa2G06796, Asa2G07276, Asa3G00347, Asa3G00561, Asa3G02643, Asa3G03439, Asa3G04980, Asa3G04989, Asa4G00248, Asa4G01296, Asa4G02305, Asa4G02346, Asa4G02968, Asa4G03219, Asa5G00099, Asa5G01037, Asa5G01803, Asa5G01804,
Asa5G02600, Asa5G02840, Asa5G04218, Asa5G04899, Asa5G05751, Asa5G05753, Asa5G05756, Asa6G00515, Asa6G01323, Asa6G01743, Asa6G01920, Asa6G01953, Asa6G04450, Asa6G04451, Asa6G05582, Asa6G05591, Asa6G05995, Asa7G03060, Asa7G04663, Asa7G07659, Asa8G00134, Asa8G00484, Asa8G01420, Asa8G01535, Asa8G01536,
Asa8G02821, Asa8G02823, Asa8G02824, Asa8G04248, Asa8G04341, Asa8G04812, Asa8G05280

Transcription factor (13):
Asa0G01969, Asa0G03192, Asa1G04087, Asa2G00056, Asa3G01992, Asa4G03042, Asa5G01050, Asa5G02216, Asa5G06070, Asa6G01665, Asa7G03386, Asa7G05456, Asa7G07639

Transcription factor (32):
Asa0G02119, Asa0G04763, Asa1G00874, Asa1G01054, Asa1G02040, Asa1G03181, Asa1G03182, Asa2G01242, Asa2G02778, Asa2G05613, Asa2G05618, Asa3G00409, Asa3G01633, Asa3G02792, Asa3G03615, Asa3G03617, Asa3G04229, Asa3G04815, Asa3G05004, Asa4G04873, Asa5G02791, Asa6G02715, Asa6G03567, Asa6G05277, Asa6G05959,
Asa6G07087, Asa7G03540, Asa7G07265, Asa8G00816, Asa8G01959, Asa8G02808, Asa8G02885

Transcription factor (4):
Asa5G03340, Asa5G04036, Asa6G00853, Asa7G04533

Transcription factor (9):
Asa0G05232, Asa1G03052, Asa2G03278, Asa2G04798, Asa4G05370, Asa4G05384, Asa5G03899, Asa7G04154, Asa8G01558

Transcription factor (5):
Asa3G03704, Asa8G03066, Asa3G02375, Asa3G02374, Asa8G02939

Transcription factor (6):
Asa3G01886, Asa8G03351, Asa2G04158, Asa1G00229, Asa2G06979, Asa8G00801

Transcription factor (6):
Asa8G01667, Asa2G00749, Asa2G02866, Asa1G04656, Asa2G00094, Asa3G00140

Homeobox transcription factor superfamily (158):
Asa0G00543, Asa0G00544, Asa0G00959, Asa0G01865, Asa0G02805, Asa0G03165, Asa0G04149, Asa0G04566, Asa0G04567, Asa0G04568, Asa0G04708, Asa0G05087, Asa0G05195, Asa0G05429, Asa0G05537, Asa0G05545, Asa0G05913, Asa1G00117, Asa1G00548, Asa1G00656, Asa1G00747, Asa1G00799, Asa1G01043, Asa1G02518, Asa1G04397,
Asa1G04399, Asa1G04590, Asa1G04599, Asa2G00202, Asa2G00783, Asa2G01190, Asa2G01191, Asa2G01192, Asa2G01225, Asa2G01302, Asa2G01739, Asa2G01744, Asa2G01817, Asa2G01892, Asa2G02088, Asa2G02373, Asa2G04201, Asa2G04387, Asa2G04947, Asa2G05213, Asa2G05381, Asa2G05382, Asa2G06072, Asa2G06801, Asa2G07204,
Asa2G07205, Asa3G01163, Asa3G01668, Asa3G01814, Asa3G02473, Asa3G02921, Asa3G03088, Asa3G03517, Asa3G04636, Asa3G04647, Asa3G04846, Asa4G00379, Asa4G00625, Asa4G00762, Asa4G00909, Asa4G01244, Asa4G01313, Asa4G01314, Asa4G01526, Asa4G01738, Asa4G01911, Asa4G01931, Asa4G03162, Asa4G03695, Asa4G03803,
Asa4G03996, Asa4G04746, Asa4G04747, Asa4G04748, Asa4G04749, Asa4G04750, Asa4G04752, Asa4G04754, Asa4G04755, Asa4G04756, Asa4G04757, Asa4G04783, Asa4G04920, Asa4G05686, Asa4G05687, Asa4G05688, Asa4G06183, Asa5G00408, Asa5G01500, Asa5G01568, Asa5G01576, Asa5G01659, Asa5G02437, Asa5G02438, Asa5G02575,
Asa5G02897, Asa5G03079, Asa5G04095, Asa5G04096, Asa5G04097, Asa5G04102, Asa5G04181, Asa5G05844, Asa5G06062, Asa6G00294, Asa6G00871, Asa6G01110, Asa6G01464, Asa6G01838, Asa6G02241, Asa6G02299, Asa6G02890, Asa6G03464, Asa6G04212, Asa6G05712, Asa6G06991, Asa6G06992, Asa7G00687, Asa7G00694, Asa7G01405,
Asa7G01570, Asa7G02094, Asa7G02095, Asa7G02433, Asa7G02838, Asa7G02965, Asa7G03012, Asa7G03013, Asa7G03186, Asa7G03304, Asa7G03531, Asa7G03533, Asa7G03536, Asa7G03537, Asa7G04691, Asa7G05808, Asa7G06190, Asa7G07700, Asa7G07701, Asa8G00296, Asa8G00302, Asa8G00804, Asa8G01627, Asa8G01931, Asa8G02135,
Asa8G02397, Asa8G02476, Asa8G03777, Asa8G04023, Asa8G05072, Asa8G05546, Asa8G05948, Asa8G06000

Transcription factor (220):
Asa0G00590, Asa0G00824, Asa0G01039, Asa0G01120, Asa0G01704, Asa0G01796, Asa0G01805, Asa0G02039, Asa0G02606, Asa0G02819, Asa0G03030, Asa0G03798, Asa0G03907, Asa0G04262, Asa0G04435, Asa0G04827, Asa0G05058, Asa0G05059, Asa0G05060, Asa0G05549, Asa0G05590, Asa0G05643, Asa0G05666, Asa0G05728, Asa1G01607,
Asa1G01668, Asa1G01899, Asa1G02148, Asa1G02508, Asa1G02882, Asa1G03095, Asa1G03107, Asa1G03145, Asa1G03149, Asa1G03157, Asa2G00222, Asa2G00428, Asa2G00820, Asa2G01777, Asa2G02332, Asa2G02630, Asa2G03266, Asa2G03662, Asa2G04517, Asa2G04747, Asa2G04817, Asa2G04930, Asa2G05554, Asa2G05559, Asa2G05912,
Asa2G06268, Asa2G06436, Asa2G06437, Asa2G06438, Asa2G06441, Asa2G06442, Asa2G06443, Asa2G06509, Asa2G06989, Asa2G06996, Asa2G07042, Asa2G07118, Asa3G00122, Asa3G00158, Asa3G00451, Asa3G00452, Asa3G00461, Asa3G01797, Asa3G02336, Asa3G02350, Asa3G02453, Asa3G03199, Asa3G03653, Asa3G03853, Asa3G03963,
Asa3G04001, Asa3G04009, Asa3G04162, Asa3G04212, Asa3G04360, Asa4G00388, Asa4G00535, Asa4G00536, Asa4G00978, Asa4G00979, Asa4G00980, Asa4G00983, Asa4G00984, Asa4G00985, Asa4G01051, Asa4G01072, Asa4G01533, Asa4G01645, Asa4G01732, Asa4G01917, Asa4G02141, Asa4G02317, Asa4G02931, Asa4G03105, Asa4G03935,
Asa4G04780, Asa4G04799, Asa4G04941, Asa4G05271, Asa4G05295, Asa4G05383, Asa4G05441, Asa4G05704, Asa4G05935, Asa4G06234, Asa4G06296, Asa4G06343, Asa4G06476, Asa5G00324, Asa5G00330, Asa5G00827, Asa5G00876, Asa5G00888, Asa5G01531, Asa5G01595, Asa5G01628, Asa5G02214, Asa5G02240, Asa5G03547, Asa5G04631,
Asa5G04966, Asa5G04967, Asa6G00322, Asa6G00406, Asa6G01433, Asa6G01436, Asa6G01451, Asa6G01482, Asa6G01570, Asa6G02370, Asa6G03072, Asa6G03109, Asa6G03153, Asa6G03908, Asa6G03915, Asa6G05078, Asa6G05231, Asa6G05661, Asa6G05730, Asa6G05884, Asa6G06459, Asa6G06736, Asa6G06785, Asa6G06832, Asa7G00111,
Asa7G00304, Asa7G00377, Asa7G00403, Asa7G00639, Asa7G01006, Asa7G01600, Asa7G01974, Asa7G01983, Asa7G02139, Asa7G02765, Asa7G02815, Asa7G02915, Asa7G03057, Asa7G03189, Asa7G03407, Asa7G03462, Asa7G03646, Asa7G03649, Asa7G03818, Asa7G03869, Asa7G04318, Asa7G04494, Asa7G04507, Asa7G04541, Asa7G04552,
Asa7G04704, Asa7G04987, Asa7G06103, Asa7G06106, Asa7G06107, Asa7G06110, Asa7G06111, Asa7G06112, Asa7G06113, Asa7G06115, Asa7G06116, Asa7G06119, Asa7G06122, Asa7G06649, Asa7G06709, Asa7G06934, Asa7G07295, Asa7G07361, Asa7G07433, Asa7G07738, Asa8G00149, Asa8G00850, Asa8G02201, Asa8G02446, Asa8G02591,
Asa8G02994, Asa8G03334, Asa8G03381, Asa8G03743, Asa8G03761, Asa8G03886, Asa8G03956, Asa8G04220, Asa8G04333, Asa8G04338, Asa8G04353, Asa8G04486, Asa8G04993, Asa8G05118, Asa8G05208, Asa8G05377, Asa8G05401, Asa8G05410, Asa8G06044, Asa8G06082

Transcription factor (7):
Asa5G03170, Asa0G03796, Asa5G02606, Asa2G04842, Asa5G02948, Asa2G00120, Asa2G07020

Transcription factor (4):
Asa4G01782 Asa5G03261 Asa7G03538 Asa7G03549

Transcription factor (10):
Asa4G04807, Asa0G02054, Asa8G03264, Asa2G02829, Asa2G01957, Asa7G01008, Asa3G00924, Asa5G01990, Asa2G01177, Asa6G06823

Transcription factor (2):
Asa3G03510, Asa4G01540

Transcription factor (42):
Asa6G00012, Asa8G01334, Asa3G01364, Asa7G04592, Asa6G01624, Asa8G01335, Asa2G00194, Asa8G01355, Asa5G03188, Asa6G02529, Asa2G07452, Asa6G01626, Asa2G04731, Asa1G01608, Asa2G05344, Asa5G02115, Asa7G07108, Asa1G02605, Asa0G02334, Asa4G00143, Asa2G04732, Asa0G01242, Asa8G01285, Asa6G01629, Asa7G03934,
Asa0G02367, Asa8G03562, Asa4G01603, Asa7G07107, Asa3G04629, Asa6G01617, Asa6G03632, Asa8G02744, Asa6G06564, Asa7G06908, Asa3G01227, Asa8G01322, Asa8G01323, Asa0G02368, Asa6G01625, Asa6G06367, Asa8G04688

Phosphatase-type transcription factor (7):
Asa0G04334, Asa1G04194, Asa4G04269, Asa5G01868, Asa7G02022, Asa8G03388, Asa8G06230

Transcription factor (9):
Asa1G04156, Asa2G01763, Asa2G02377, Asa6G01291, Asa6G01768, Asa6G06001, Asa7G00430, Asa7G01255, Asa7G01461

Transcription factor (4):
Asa4G02750, Asa4G05355, Asa4G05365, Asa8G01094

Transcription factor (9):
Asa2G03755, Asa6G06545, Asa1G01861, Asa2G02929, Asa7G04930, Asa3G00821, Asa3G04501, Asa3G00072, Asa7G06136

BZIP transcription factor superfamily (85):
Asa0G01277, Asa0G02642, Asa0G03193, Asa0G03526, Asa0G03527, Asa0G04894, Asa1G00060, Asa1G00911, Asa1G00989, Asa1G01577, Asa1G03650, Asa1G04114, Asa1G04637, Asa2G01527, Asa2G01565, Asa2G02159, Asa2G04074, Asa2G04238, Asa2G04763, Asa2G05192, Asa2G05361, Asa2G05547, Asa2G05569, Asa2G06249, Asa2G06963,
Asa2G07444, Asa2G07456, Asa3G00496, Asa3G01297, Asa3G01569, Asa3G01906, Asa3G02709, Asa3G03771, Asa4G00358, Asa4G00594, Asa4G00607, Asa4G00875, Asa4G01089, Asa4G02254, Asa4G02800, Asa4G02804, Asa4G03115, Asa4G04341, Asa4G04404, Asa4G04579, Asa4G04645, Asa4G06569, Asa5G00596, Asa5G02531, Asa5G03259,
Asa5G04040, Asa5G04424, Asa5G04454, Asa5G04508, Asa5G05838, Asa6G00995, Asa6G01126, Asa6G01159, Asa6G03291, Asa6G03561, Asa6G03748, Asa6G05151, Asa7G01379, Asa7G01871, Asa7G01972, Asa7G02467, Asa7G03833, Asa7G05124, Asa7G05774, Asa7G06169, Asa7G06170, Asa7G06185, Asa7G07636, Asa8G00147, Asa8G00299,
Asa8G00300, Asa8G00330, Asa8G02357, Asa8G03411, Asa8G03528, Asa8G03750, Asa8G04833, Asa8G04860, Asa8G05408, Asa8G06181

Transcription factor (2):
Asa7G05942, Asa7G05946

Transcription factor (26):
Asa0G01094, Asa0G02426, Asa2G00308, Asa2G00749, Asa2G00813, Asa2G04996, Asa3G04252, Asa4G00803, Asa4G02012, Asa4G03047, Asa4G05151, Asa4G05153, Asa4G05615, Asa6G00295, Asa6G01232, Asa6G03051, Asa6G06923, Asa7G02090, Asa7G02385, Asa7G03410, Asa7G03524, Asa7G03700, Asa7G03702, Asa7G03949, Asa8G02948,
Asa8G03919

Transcription factor (1):
Asa5G05016

Transcription factor (18):
Asa3G00575, Asa3G00235, Asa0G00889, Asa4G00559, Asa3G04941, Asa2G00577, Asa3G00573, Asa0G01028, Asa6G04717, Asa4G01523, Asa3G05094, Asa1G00044, Asa4G01696, Asa1G00038, Asa1G01572, Asa3G00571, Asa0G05575, Asa1G00043

Transcription factor (6):
Asa8G06224, Asa3G00123, Asa3G00162, Asa5G05891, Asa7G02936, Asa6G00753

Transcription factor (6):
Asa4G02653, Asa4G02652, Asa1G02309, Asa6G01977, Asa6G01976, Asa4G04365

Transcription factor (2):
Asa3G01891, Asa3G02571

Transcription factor (2):
Asa8G03325, Asa7G04109

NF-Y transcription factor complex (25):
Asa1G04264 Asa1G01359 Asa3G04700 Asa3G00005 Asa1G02335 Asa2G03871 Asa2G00718 Asa0G02969 Asa7G05610 Asa2G03862 Asa1G04541 Asa1G04392 Asa2G03873 Asa4G02840 Asa3G03870 Asa0G04322 Asa7G05349 Asa7G05350 Asa3G04699 Asa7G05651 Asa8G01674 Asa1G00568 Asa2G04224 Asa5G01679 Asa2G03869

B3 transcription factor superfamily (79):
Asa0G01370, Asa0G02535, Asa0G04710, Asa1G00745, Asa1G02667, Asa2G00063, Asa2G00230, Asa2G00963, Asa2G01330, Asa2G01338, Asa2G01343, Asa2G02440, Asa2G02603, Asa2G05051, Asa2G05404, Asa2G06016, Asa2G06738, Asa2G06741, Asa3G01183, Asa3G01681, Asa3G02977, Asa3G02978, Asa3G02979, Asa3G03364, Asa4G01036,
Asa4G01495, Asa4G01631, Asa4G03108, Asa4G03379, Asa4G05521, Asa5G00294, Asa5G00578, Asa5G00579, Asa5G01977, Asa5G02615, Asa5G02934, Asa5G03443, Asa5G05930, Asa6G00314, Asa6G00931, Asa6G01181, Asa6G02049, Asa6G04464, Asa6G04840, Asa6G05894, Asa7G00673, Asa7G01195, Asa7G01196, Asa7G01257, Asa7G01270,
Asa7G01272, Asa7G02457, Asa7G02698, Asa7G03387, Asa7G04862, Asa7G05526, Asa7G06995, Asa7G07411, Asa7G07414, Asa7G07505, Asa8G00127, Asa8G00343, Asa8G00506, Asa8G02548, Asa8G02908, Asa8G02969, Asa8G02990, Asa8G03089, Asa8G04072, Asa8G04095, Asa8G04106, Asa8G04107, Asa8G04108, Asa8G04111, Asa8G04128,
Asa8G04129, Asa8G04709, Asa8G05445, Asa8G05525

GRF-GIF transcription factor complex (15):
Asa0G00129, Asa7G03805, Asa6G02709, Asa1G02690, Asa5G05001, Asa1G00241, Asa4G06179, Asa2G05391, Asa6G01296, Asa4G02131, Asa2G02477, Asa6G05566, Asa4G04610, Asa7G04478, Asa5G05475

Repression (24):
Asa0G05003, Asa1G02381, Asa2G01308, Asa2G02954, Asa2G05104, Asa2G07064, Asa2G07157, Asa3G01729, Asa3G02496, Asa3G03122, Asa4G01359, Asa4G01369, Asa4G02619, Asa4G03529, Asa5G01638, Asa5G01640, Asa5G04878, Asa6G00228, Asa6G02979, Asa6G03311, Asa7G06061, Asa8G02071, Asa8G03675, Asa8G05564

Co-activator (11):
Asa5G00776 Asa5G00276 Asa4G05423 Asa5G01527 Asa6G00136 Asa7G01993 Asa3G01877 Asa3G02202 Asa2G03184 Asa4G01387 Asa3G01869

Co-activator (5):
Asa7G00418, Asa6G01326, Asa5G04479, Asa6G03987, Asa0G00431

Co-regulator (8):
Asa6G01841, Asa4G05409, Asa6G01840, Asa7G06857, Asa7G06029, Asa5G01464, Asa8G04305, Asa3G04855

NIN-like transcription factor superfamily (17):
Asa0G01787, Asa0G02151, Asa1G00348, Asa2G04966, Asa2G04969, Asa2G04971, Asa2G07342, Asa3G01885, Asa3G02223, Asa4G01626, Asa4G03880, Asa5G04304, Asa6G01810, Asa6G01811, Asa7G03228, Asa8G04496, Asa8G04920

AP2/ERF transcription factor superfamily (136):
Asa4G03396, Asa7G01530, Asa1G03566, Asa4G02755, Asa4G00590, Asa1G02394, Asa8G01584, Asa5G04165, Asa5G04869, Asa4G01591, Asa4G00591, Asa0G05798, Asa5G03442, Asa0G00056, Asa6G06455, Asa4G02774, Asa4G01048, Asa1G04710, Asa0G05711, Asa0G03422, Asa8G03520, Asa1G02377, Asa7G02976, Asa6G02082, Asa6G06767,
Asa2G02375, Asa2G02444, Asa8G04922, Asa7G00214, Asa6G01488, Asa5G04569, Asa1G02399, Asa7G07658, Asa2G02015, Asa6G04153, Asa7G00346, Asa4G02510, Asa1G03964, Asa3G00682, Asa4G05521, Asa2G04849, Asa6G04690, Asa3G00663, Asa6G02175, Asa4G00645, Asa5G03649, Asa5G05309, Asa8G04796, Asa0G00055, Asa8G05525,
Asa8G00755, Asa7G02166, Asa2G03119, Asa8G05249, Asa1G00828, Asa3G02257, Asa0G05710, Asa8G03944, Asa5G03059, Asa5G04167, Asa4G01176, Asa7G06535, Asa5G02660, Asa4G02543, Asa3G01401, Asa1G03565, Asa0G05709, Asa6G06174, Asa4G05189, Asa1G02354, Asa3G00683, Asa1G02402, Asa1G01277, Asa8G05248, Asa2G04802,
Asa2G03034, Asa0G05235, Asa3G02960, Asa1G04020, Asa3G00691, Asa3G03038, Asa0G03421, Asa3G01585, Asa5G04281, Asa8G03945, Asa0G01370, Asa3G03037, Asa1G02401, Asa2G01330, Asa4G05196, Asa5G00443, Asa5G04143, Asa7G07325, Asa1G03189, Asa6G06452, Asa1G02393, Asa7G01195, Asa5G00580, Asa6G03993, Asa3G03031,
Asa0G01551, Asa6G00937, Asa1G03062, Asa8G03185, Asa2G06615, Asa3G04007, Asa6G02474, Asa4G00677, Asa3G02964, Asa1G02589, Asa7G03389, Asa1G02398, Asa3G03410, Asa6G04734, Asa1G02396, Asa0G02447, Asa7G03380, Asa1G01000, Asa0G05780, Asa5G01813, Asa6G05359, Asa6G04732, Asa0G01816, Asa0G05779, Asa1G02596,
Asa7G07291, Asa2G01856, Asa6G04691, Asa8G02785, Asa1G02634, Asa5G04590, Asa6G06175, Asa8G00131, Asa7G03733, Asa7G01196, Asa5G00578

AHL transcription factor superfamily (16):
Asa0G00362, Asa4G02162, Asa7G03411, Asa1G02047, Asa6G03015, Asa5G01007, Asa2G06400, Asa5G00991, Asa2G05465, Asa4G05697, Asa8G05066, Asa6G01227, Asa7G00888, Asa0G05561, Asa4G00078, Asa6G05471

Transcription factor (9):
Asa8G02952, Asa1G01249, Asa7G05904, Asa3G03775, Asa6G00412, Asa3G01065, Asa8G03724, Asa4G01357, Asa3G01073

MapMan bin: RNA biosynthesis > transcriptional regulation
Identifier: 15.5
Parent bin: RNA biosynthesis
Child terms with annotated genes: RNA biosynthesis > transcriptional regulation > C2C2 transcription factor superfamily (84); RNA biosynthesis > transcriptional regulation > transcription factor (E2F) (7); RNA biosynthesis > transcriptional regulation > transcription factor (EIL) (26); RNA biosynthesis > transcriptional regulation > transcription factor (GRAS) (51); RNA biosynthesis > transcriptional regulation > transcription factor (HSF) (24); RNA biosynthesis > transcriptional regulation > transcription factor (MADS/AGL) (124); RNA biosynthesis > transcriptional regulation > transcription factor (C2H2-ZF) (116); RNA biosynthesis > transcriptional regulation > transcription factor (C3H-ZF) (45); RNA biosynthesis > transcriptional regulation > transcription factor (NAC) (138); RNA biosynthesis > transcriptional regulation > transcription factor (SBP) (18); RNA biosynthesis > transcriptional regulation > transcription factor (TCP) (19); RNA biosynthesis > transcriptional regulation > MYB  transcription factor superfamily (228); RNA biosynthesis > transcriptional regulation > transcription factor (Trihelix) (25); RNA biosynthesis > transcriptional regulation > transcription factor (TUB) (13); RNA biosynthesis > transcriptional regulation > WRKY transcription factor activity (82); RNA biosynthesis > transcriptional regulation > transcription factor (ARR-B) (13); RNA biosynthesis > transcriptional regulation > transcription factor (AS2/LOB) (32); RNA biosynthesis > transcriptional regulation > transcription factor (ARID) (4); RNA biosynthesis > transcriptional regulation > transcription factor (CAMTA) (9); RNA biosynthesis > transcriptional regulation > transcription factor (ELF3) (5); RNA biosynthesis > transcriptional regulation > transcription factor (GeBP) (6); RNA biosynthesis > transcriptional regulation > transcription factor (PHD) (6); RNA biosynthesis > transcriptional regulation > Homeobox  transcription factor superfamily (158); RNA biosynthesis > transcriptional regulation > transcription factor (bHLH) (220); RNA biosynthesis > transcriptional regulation > transcription factor (S1Fa) (7); RNA biosynthesis > transcriptional regulation > transcription factor (BBR/BPC) (4); RNA biosynthesis > transcriptional regulation > transcription factor (BSD) (10); RNA biosynthesis > transcriptional regulation > transcription factor (VOZ) (2); RNA biosynthesis > transcriptional regulation > transcription factor (OFP) (42); RNA biosynthesis > transcriptional regulation > phosphatase-type transcription factor (DBP) (7); RNA biosynthesis > transcriptional regulation > transcription factor (BZR) (9); RNA biosynthesis > transcriptional regulation > transcription factor (LFY) (4); RNA biosynthesis > transcriptional regulation > transcription factor (LIM) (9); RNA biosynthesis > transcriptional regulation > bZIP  transcription factor superfamily (85); RNA biosynthesis > transcriptional regulation > transcription factor (HRT) (2); RNA biosynthesis > transcriptional regulation > transcription factor (PLATZ) (26); RNA biosynthesis > transcriptional regulation > transcription factor (ULT) (1); RNA biosynthesis > transcriptional regulation > transcription factor (TIFY) (18); RNA biosynthesis > transcriptional regulation > transcription factor (FRS/FRF) (6); RNA biosynthesis > transcriptional regulation > transcription factor (SRS) (6); RNA biosynthesis > transcriptional regulation > transcription factor (HUA2) (2); RNA biosynthesis > transcriptional regulation > transcription factor (DPB3) (2); RNA biosynthesis > transcriptional regulation > NF-Y transcription factor complex (25); RNA biosynthesis > transcriptional regulation > B3  transcription factor superfamily (79); RNA biosynthesis > transcriptional regulation > GRF-GIF transcription factor complex (15); RNA biosynthesis > transcriptional regulation > transcriptional repression (24); RNA biosynthesis > transcriptional regulation > transcriptional co-activator (BET/GTE) (11); RNA biosynthesis > transcriptional regulation > transcriptional co-activator (P15) (5); RNA biosynthesis > transcriptional regulation > transcriptional co-regulator (Pirin) (8); RNA biosynthesis > transcriptional regulation > NIN-like  transcription factor superfamily (17); RNA biosynthesis > transcriptional regulation > AP2/ERF  transcription factor superfamily (136); RNA biosynthesis > transcriptional regulation > AHL transcription factor superfamily (16); RNA biosynthesis > transcriptional regulation > transcription factor (TCX/CPP) (9)
